A KEGG organism pathway
Organism: Qipengyuania xiapuensis (Prokaryotes > Bacteria > Alphaproteobacteria > Qipengyuania)
Projected from a reference pathway through KEGG orthologs, so not all of it need apply to this organism.
Only part of this genome's gene assignments is listed here.

Reactions
UDP-N-acetyl-alpha-D-glucosamine => UDP-N-acetyl-3-(1-carboxyvinyl)-D-glucosamine. Phosphoenolpyruvate + UDP-N-acetyl-alpha-D-glucosamine <=> UDP-N-acetyl-3-(1-carboxyvinyl)-D-glucosamine + Orthophosphate (R00660, EC 2.5.1.7). Catalysed by UDP-N-acetylglucosamine 1-carboxyvinyltransferase: murA (K3162_07695).
UDP-N-acetyl-3-(1-carboxyvinyl)-D-glucosamine => UDP-N-acetylmuramate. UDP-N-acetylmuramate + NAD+ <=> UDP-N-acetyl-3-(1-carboxyvinyl)-D-glucosamine + NADH + H+ (R03191, EC 1.3.1.98). Catalysed by UDP-N-acetylmuramate dehydrogenase: murB (K3162_11680).
UDP-N-acetylmuramoyl-L-alanine => UDP-N-acetylmuramoyl-L-alanyl-D-glutamate. ATP + UDP-N-acetylmuramoyl-L-alanine + D-Glutamate <=> ADP + Orthophosphate + UDP-N-acetylmuramoyl-L-alanyl-D-glutamate (R02783, EC 6.3.2.9). Catalysed by UDP-N-acetylmuramoylalanine--D-glutamate ligase: murD (K3162_11660).
UDPMurNAc(oyl-L-Ala-D-gamma-Glu-L-Lys-D-Ala-D-Ala) + di-trans,poly-cis-Undecaprenyl phosphate => MurAc(oyl-L-Ala-D-gamma-Glu-L-Lys-D-Ala-D-Ala)-diphospho-undecaprenol. UDPMurNAc(oyl-L-Ala-D-gamma-Glu-L-Lys-D-Ala-D-Ala) + di-trans,poly-cis-Undecaprenyl phosphate <=> UMP + MurAc(oyl-L-Ala-D-gamma-Glu-L-Lys-D-Ala-D-Ala)-diphospho-undecaprenol (R05629, EC 2.7.8.13). Catalysed by phospho-N-acetylmuramoyl-pentapeptide-transferase: mraY (K3162_11655).
MurAc(oyl-L-Ala-D-gamma-Glu-L-Lys-D-Ala-D-Ala)-diphospho-undecaprenol => Undecaprenyl-diphospho-N-acetylmuramoyl-(N-acetylglucosamine)-L-alanyl-gamma-D-glutamyl-L-lysyl-D-alanyl-D-alanine. MurAc(oyl-L-Ala-D-gamma-Glu-L-Lys-D-Ala-D-Ala)-diphospho-undecaprenol + UDP-N-acetyl-alpha-D-glucosamine <=> Undecaprenyl-diphospho-N-acetylmuramoyl-(N-acetylglucosamine)-L-alanyl-gamma-D-glutamyl-L-lysyl-D-alanyl-D-alanine + UDP (R05662, EC 2.4.1.227). Catalysed by UDP-N-acetylglucosamine--N-acetylmuramyl-(pentapeptide) pyrophosphoryl-undecaprenol N-acetylglucosamine transferase: murG (K3162_11670).
UDP-N-acetylmuramoyl-L-alanyl-D-glutamate => UDP-N-acetylmuramoyl-L-alanyl-gamma-D-glutamyl-meso-2,6-diaminopimelate. ATP + UDP-N-acetylmuramoyl-L-alanyl-D-glutamate + meso-2,6-Diaminoheptanedioate <=> ADP + Orthophosphate + UDP-N-acetylmuramoyl-L-alanyl-gamma-D-glutamyl-meso-2,6-diaminopimelate (R02788, EC 6.3.2.13). Catalysed by UDP-N-acetylmuramoyl-L-alanyl-D-glutamate--2,6-diaminopimelate ligase: K3162_11645.
UDP-N-acetylmuramoyl-L-alanyl-D-glutamyl-6-carboxy-L-lysyl-D-alanyl-D-alanine + di-trans,poly-cis-Undecaprenyl phosphate => Undecaprenyl-diphospho-N-acetylmuramoyl-L-alanyl-D-glutamyl-meso-2,6-diaminopimeloyl-D-alanyl-D-alanine. UDP-N-acetylmuramoyl-L-alanyl-D-glutamyl-6-carboxy-L-lysyl-D-alanyl-D-alanine + di-trans,poly-cis-Undecaprenyl phosphate <=> UMP + Undecaprenyl-diphospho-N-acetylmuramoyl-L-alanyl-D-glutamyl-meso-2,6-diaminopimeloyl-D-alanyl-D-alanine (R05630, EC 2.7.8.13). Catalysed by phospho-N-acetylmuramoyl-pentapeptide-transferase: mraY.
Undecaprenyl-diphospho-N-acetylmuramoyl-L-alanyl-D-glutamyl-meso-2,6-diaminopimeloyl-D-alanyl-D-alanine => Undecaprenyl-diphospho-N-acetylmuramoyl-(N-acetylglucosamine)-L-alanyl-D-glutamyl-meso-2,6-diaminopimeloyl-D-alanyl-D-alanine. Undecaprenyl-diphospho-N-acetylmuramoyl-L-alanyl-D-glutamyl-meso-2,6-diaminopimeloyl-D-alanyl-D-alanine + UDP-N-acetyl-alpha-D-glucosamine <=> Undecaprenyl-diphospho-N-acetylmuramoyl-(N-acetylglucosamine)-L-alanyl-D-glutamyl-meso-2,6-diaminopimeloyl-D-alanyl-D-alanine + UDP (R05032, EC 2.4.1.227). Catalysed by UDP-N-acetylglucosamine--N-acetylmuramyl-(pentapeptide) pyrophosphoryl-undecaprenol N-acetylglucosamine transferase: murG.
UDP-N-acetyl-3-(1-carboxyvinyl)-D-glucosamine => UDP-N-acetylmuramate. UDP-N-acetylmuramate + NADP+ <=> UDP-N-acetyl-3-(1-carboxyvinyl)-D-glucosamine + NADPH + H+ (R03192, EC 1.3.1.98). Catalysed by UDP-N-acetylmuramate dehydrogenase: murB.
trans,trans-Farnesyl diphosphate => di-trans,poly-cis-Undecaprenyl diphosphate. trans,trans-Farnesyl diphosphate + 8 Isopentenyl diphosphate <=> di-trans,poly-cis-Undecaprenyl diphosphate + 8 Diphosphate (R06447, EC 2.5.1.31). Catalysed by undecaprenyl diphosphate synthase: uppS (K3162_03630).

Other genes on the map
mtgA (K3162_05805): peptidoglycan glycosyltransferase [K03814; EC 2.4.99.28]
K3162_00970: transglycosylase domain-containing protein [K05366; EC 2.4.99.28, 3.4.16.4]
mrdA (K3162_01915): penicillin-binding protein 2 [K05515; EC 3.4.16.4]
rodA (K3162_01920): peptidoglycan glycosyltransferase [K05837; EC 2.4.99.28]

This pathway is Peptidoglycan biosynthesis - Qipengyuania xiapuensis.
KEGG pathway qxi00550
Class: Metabolism > Glycan biosynthesis and metabolism

Peptidoglycan is a macromolecule made of long aminosugar strands cross-linked by short peptides. It forms the cell wall in bacteria surrounding the cytoplasmic membrane. The glycan strands are typically comprised of repeating N-acetylglucosamine (GlcNAc) and N-acetylmuramic acid (MurNAc) disaccharides. Each MurNAc is linked to a peptide of three to five amino acid residues. Disaccharide subunits are first assembled on the cytoplasmic side of the bacterial membrane on a polyisoprenoid anchor (lipid I and II). Polymerization of disaccharide subunits by transglycosylases and cross-linking of glycan strands by transpeptidases occur on the other side of the membrane. Bacterial cell wall biosynthesis inhibitors form a major class of antibiotics.
